Tricarboxylic acid cycle in Acidaminobacter hydrogenoformans DSM 2784

Class: Carbohydrate metabolism. Proteins placed by automatic annotation (unreviewed entries).

Other members. Genes: SAMN03080599_01015 (A0A1G5RW20), SAMN03080599_03048 (A0A1G5S632)
